Organism: Paracoccus gahaiensis. Proteins placed by automatic annotation (unreviewed entries).

Sub-pathway: CO(2) and NH(3) from urea (urease route)
Step 1 of 1: urease (EC 3.5.1.5). Genes: ureC (FA743_04270, A0A4U0RDV6), ureA (FA743_04280, A0A4U0RE81), ureB (FA743_04275, A0A4U0REJ2)
  urea + 2 H2O + H(+) = hydrogencarbonate + 2 NH4(+) [RHEA:20557]

Pathway: urea degradation (nitrogen metabolism) in Paracoccus gahaiensis.
